Cysteine biosynthesis in Larkinella insperata LMG22510

Genome GCF_026248825.1 (Bacteroidota); 6 of 8 orthologous groups present.

- CysN, Sulfate adenylyltransferase large subunit (COG2895; EC 2.7.7.4): OQ371_RS18595 (WP_265989734.1, 417 aa)
- CysH, Phosphoadenylyl sulfate (PAPS) reductase (COG0175; EC 1.8.4.8): OQ371_RS18610 (WP_265989736.1, 303 aa), OQ371_RS18615 (WP_265989737.1, 237 aa)
- CysJ, Sulfite reductase alpha subunit (flavoprotein) (COG0369; EC 1.8.1.2): OQ371_RS22400 (WP_265990559.1, 731 aa)
- CysI, Sulfite reductase beta subunit (hemoprotein) (COG0155; EC 1.8.1.2): OQ371_RS18590 (WP_265989732.1, 713 aa), OQ371_RS24105 (WP_265990961.1, 491 aa)
- CysE, Serine acetyltransferase (COG1045; EC 2.3.1.30): OQ371_RS06425 (WP_265992958.1, 211 aa), OQ371_RS12020 (WP_265994011.1, 189 aa), OQ371_RS17625 (WP_265989497.1, 274 aa), OQ371_RS20415 (WP_265990184.1, 182 aa)
- CysK, Cysteine synthase (COG0031; EC 2.5.1.47): OQ371_RS05200 (WP_265992725.1, 291 aa), OQ371_RS14110 (WP_265988640.1, 458 aa)
Not found in this genome: MET3 (COG2046), CysC (COG0529)
